Pyridoxal 5'-phosphate salvage in Solilutibacter pythonis

Class: Cofactor metabolism. Proteins placed by automatic annotation (unreviewed entries).

Sub-pathway: pyridoxal 5'-phosphate from pyridoxine 5'-phosphate
Step 1 of 1: pyridoxal 5'-phosphate synthase (EC 1.4.3.5). Genes: pdxH (EBB59_11710, A0A3M2HMQ5)
  pyridoxine 5'-phosphate + O2 = pyridoxal 5'-phosphate + H2O2 [RHEA:15149]
  pyridoxamine 5'-phosphate + O2 + H2O = pyridoxal 5'-phosphate + H2O2 + NH4(+) [RHEA:15817]
